UDP-N-acetyl-alpha-D-glucosamine biosynthesis in Oceanibaculum pacificum

Class: Nucleotide-sugar biosynthesis. Proteins placed by automatic annotation (unreviewed entries).

Sub-pathway: UDP-N-acetyl-alpha-D-glucosamine from N-acetyl-alpha-D-glucosamine 1-phosphate
Step 1 of 1: UDP-N-acetylglucosamine diphosphorylase (EC 2.7.7.23); glucosamine-1-phosphate N-acetyltransferase (EC 2.3.1.157). Genes: glmU (AUP43_06865, A0A154W874)
  N-acetyl-alpha-D-glucosamine 1-phosphate + UTP + H(+) = UDP-N-acetyl-alpha-D-glucosamine + diphosphate [RHEA:13509]
  alpha-D-glucosamine 1-phosphate + acetyl-CoA = N-acetyl-alpha-D-glucosamine 1-phosphate + CoA + H(+) [RHEA:13725]
